L-proline biosynthesis in Mycobacterium avium subsp. hominissuis

Class: Amino-acid biosynthesis. Proteins placed by automatic annotation (unreviewed entries).

Sub-pathway: L-glutamate 5-semialdehyde from L-glutamate
Step 1 of 2: glutamate 5-kinase (EC 2.7.2.11). Genes: proB (DFS55_16750, A0A3B6XB11)
  L-glutamate + ATP = L-glutamyl 5-phosphate + ADP [RHEA:14877]
Step 2 of 2: glutamate-5-semialdehyde dehydrogenase (EC 1.2.1.41). Genes: proA (DFS55_16675, A0A2U2E853)
  L-glutamate 5-semialdehyde + phosphate + NADP(+) = L-glutamyl 5-phosphate + NADPH + H(+) [RHEA:19541]

Sub-pathway: L-proline from L-glutamate 5-semialdehyde
Step 1 of 1: pyrroline-5-carboxylate reductase (EC 1.5.1.2). Genes: proC (DFS55_03180, A0A2A3L7C4)
  L-proline + NADP(+) = (S)-1-pyrroline-5-carboxylate + NADPH + 2 H(+) [RHEA:14109]
  L-proline + NAD(+) = (S)-1-pyrroline-5-carboxylate + NADH + 2 H(+) [RHEA:14105]

Not placed at a step:
Other members. Genes: rocD (DFS55_15895, A0A3B6X9I0)
